Organism: Oryza sativa Kitaake
Source: MapMan bin assignment (PLAZA 5.0)

Sensing and signalling (3):
OsKitaake01g340100, OsKitaake03g153100, OsKitaake03g345400

Heat (5):
OsKitaake02g064200, OsKitaake03g222300, OsKitaake03g419600, OsKitaake04g192900, OsKitaake05g229500

Cold (10):
OsKitaake02g051900, OsKitaake08g020700, OsKitaake04g249400, OsKitaake12g208400, OsKitaake04g264300, OsKitaake08g064200, OsKitaake02g016800, OsKitaake01g456600, OsKitaake06g251700, OsKitaake11g148800

MapMan bin: External stimuli response > temperature
Identifier: 26.4
Parent bin: External stimuli response
Child terms with annotated genes: External stimuli response > temperature > sensing and signalling (3); External stimuli response > temperature > heat response (5); External stimuli response > temperature > cold response (10)
